Vesicle trafficking > Golgi-ER retrograde trafficking > vesicle tethering > COG tethering complex > component COG2
Tripterygium wilfordii, MapMan bin assignment (PLAZA 5.0)

Identifier: 22.2.3.1.2
Parent bin: Vesicle trafficking > Golgi-ER retrograde trafficking > vesicle tethering > COG tethering complex

Genes assigned to this bin (1):
- TWI23G0493
